# C-type natriuretic peptide signaling pathway

Organism: Pan paniscus
Source: Rat Genome Database Pathway Ontology annotations
Evidence codes: ISO sequence orthology

The role of the C-type signaling pathway is not well established. The receptor for the C-type natriuretic peptide, unlike the receptors for the other two types of peptides, is non-guanylyl cyclase receptor that appears to couple to adenylyl cyclase inhibition/phospholipase C activation via Gi family of G-protein.

Genes annotated directly (3):
- NPR2 (natriuretic peptide receptor 2): ISO PMID:16537417
- NPPC (natriuretic peptide C): ISO PMID:15337698; ISO PMID:16537417
- NPR3 (natriuretic peptide receptor 3): ISO PMID:15044621

Identifier: PW:0000473
Parent terms: is a natriuretic peptide signaling pathway
